One subsystem of EMBL GEMs Patulibacter medicamentivorans I11, a genome-scale metabolic model of Patulibacter medicamentivorans I11: 5 reactions and 1 gene.
The model file names no subsystems; reactions are grouped by the subsystem or pathway that their identifiers have in BiGG, VMH, KEGG or MetaCyc, so a group may be only a fragment of its pathway.

reaction | equation | compartment | EC | gene rule | PMID
4-hydroxybenzaldehyde transport via diffusion (extracellular to periplasm) | 4-Hydroxybenzaldehyde [extracellular space] <-> 4-Hydroxybenzaldehyde [periplasm] | several | - | - | -
Arsenate transporter (extracellular to periplasm) | Arsenate [extracellular space] <-> Arsenate [periplasm] | several | - | - | -
Benzoate transport via diffusion (extracellular to periplasm) | Benzoate [extracellular space] <-> Benzoate [periplasm] | several | - | - | -
4-hydroxyphenylacetate transport via diffusion (extracellular to periplasm) | 4-Hydroxyphenylacetate [extracellular space] <-> 4-Hydroxyphenylacetate [periplasm] | several | - | WP_007569806.1 | -
Salmochelin S4 Fe III transport via ton system extracellular | H+ [periplasm] + Salmochelin-S4-Fe-III [extracellular space] -> H+ [cytosol] + Salmochelin-S4-Fe-III [periplasm] | several | - | - | -

Subsystem: Transport, Outer Membrane